# Sulfur metabolism - Trabulsiella odontotermitis
KEGG pathway toe00920
Organism: Trabulsiella odontotermitis (Prokaryotes > Bacteria > Enterobacteria > Trabulsiella)
Projected from a reference pathway through KEGG orthologs, so not all of it need apply to this organism.
Class: Metabolism > Energy metabolism

[Assimilatory sulfate reduction, sulfate => H2S (module M00176, complete in this genome)]
Step 1: Sulfate <=> Adenylyl sulfate. ATP + Sulfate <=> Diphosphate + Adenylyl sulfate (R00529, EC 2.7.7.4). Catalysed by sulfate adenylyltransferase subunit 1: cysN (QMG90_05555); sulfate adenylyltransferase subunit 2: cysD (QMG90_05550).
Step 2: Adenylyl sulfate => 3'-Phosphoadenylyl sulfate. ATP + Adenylyl sulfate <=> ADP + 3'-Phosphoadenylyl sulfate (R00509, EC 2.7.1.25). Catalysed by adenylylsulfate kinase: cysC (QMG90_05560).
Step 3: 3'-Phosphoadenylyl sulfate => Sulfite. Thioredoxin + 3'-Phosphoadenylyl sulfate <=> Thioredoxin disulfide + Sulfite + Adenosine 3',5'-bisphosphate (R02021, EC 1.8.4.8). Catalysed by phosphoadenosine phosphosulfate reductase: cysH (QMG90_05540).
Step 4: Sulfite <=> Hydrogen sulfide. Hydrogen sulfide + 3 NADP+ + 3 H2O <=> Sulfite + 3 NADPH + 3 H+ (R00858, EC 1.8.1.2). Catalysed by sulfite reductase (NADPH) flavoprotein alpha-component: cysJ (QMG90_05530); sulfite reductase (NADPH) hemoprotein beta-component: cysI (QMG90_05535).

[Cysteine biosynthesis, serine => cysteine (module M00021, complete in this genome)]
Step 1: L-Serine => O-Acetyl-L-serine. L-Serine + Acetyl-CoA <=> O-Acetyl-L-serine + CoA (R00586, EC 2.3.1.30). Catalysed by serine O-acetyltransferase: cysE (QMG90_00490).
Step 2: O-Acetyl-L-serine + Hydrogen sulfide => L-Cysteine. O-Acetyl-L-serine + Hydrogen sulfide <=> L-Cysteine + Acetate (R00897, EC 2.5.1.47). Catalysed by cysteine synthase: cysK (QMG90_06960).

[Further reactions]
* 3'-Phosphoadenylyl sulfate => Adenylyl sulfate. 3'-Phosphoadenylyl sulfate + H2O <=> Adenylyl sulfate + Orthophosphate (R00508, EC 3.1.3.7). Catalysed by 3'(2'), 5'-bisphosphate nucleotidase: cysQ (QMG90_19390).
* O-Succinyl-L-homoserine + Hydrogen sulfide => Succinate + L-Homocysteine. O-Succinyl-L-homoserine + Hydrogen sulfide <=> L-Homocysteine + Succinate (R01288, EC 2.5.1.48). Catalysed by cystathionine gamma-synthase: metB (QMG90_21520).
* Dimethyl sulfoxide => Dimethyl sulfide. Dimethyl sulfide + Menaquinone + H2O <=> Dimethyl sulfoxide + Menaquinol (R09501, EC 1.8.5.3). Catalysed by anaerobic dimethyl sulfoxide reductase subunit A: QMG90_05055; anaerobic dimethyl sulfoxide reductase subunit B: dmsB (QMG90_05050); anaerobic dimethyl sulfoxide reductase subunit C: QMG90_05045.
* Thiosulfate => Sulfite. Thiosulfate + Cyanide ion <=> Sulfite + Thiocyanate (R01931, EC 2.8.1.1). Catalysed by thiosulfate/3-mercaptopyruvate sulfurtransferase: sseA (QMG90_06605); thiosulfate sulfurtransferase: glpE (QMG90_01205).
* Tetrathionate => Thiosulfate. Tetrathionate + 2 e- <=> 2 Thiosulfate (R10150). Catalysed by tetrathionate reductase subunit B: QMG90_04070.
* L-Homoserine => O-Succinyl-L-homoserine. Succinyl-CoA + L-Homoserine <=> CoA + O-Succinyl-L-homoserine (R01777, EC 2.3.1.46). Catalysed by homoserine O-succinyltransferase/O-acetyltransferase: metA (QMG90_20640).
* Taurine => Sulfite. Taurine + 2-Oxoglutarate + Oxygen <=> Sulfite + Aminoacetaldehyde + Succinate + CO2 (R05320, EC 1.14.11.17). Catalysed by taurine dioxygenase: tauD (QMG90_16755).
* Alkanesulfonate => Sulfite. Alkanesulfonate + Reduced FMN + Oxygen <=> Aldehyde + FMN + Sulfite + H2O (R07210, EC 1.14.14.5). Catalysed by FMN reductase: ssuE (QMG90_08855); alkanesulfonate monooxygenase: ssuD (QMG90_08845).
* Methanesulfonic acid => Sulfite. Methanesulfonic acid + Reduced FMN + Oxygen <=> FMN + Sulfite + H2O + Formaldehyde (R10206, EC 1.14.14.34, 1.14.14.5). Catalysed by FMN reductase: ssuE; alkanesulfonate monooxygenase: ssuD.

[Other genes on the map]
* cysA (QMG90_06930): sulfate/thiosulfate ABC transporter ATP-binding protein CysA [K02045; EC 7.3.2.3]
* cysT (QMG90_06920): sulfate\/thiosulfate ABC transporter permease CysT [K02046]
* cysW (QMG90_06925): sulfate\/thiosulfate ABC transporter permease CysW [K02047]
* QMG90_06915: sulfate ABC transporter substrate-binding protein [K02048]
* tauB (QMG90_16765): taurine ABC transporter ATP-binding subunit [K10831; EC 7.6.2.7]
* tauA (QMG90_16770): taurine ABC transporter substrate-binding protein [K15551]
* QMG90_19545: glycine betaine ABC transporter substrate-binding protein [K15551]
* tauC (QMG90_16760): taurine ABC transporter permease TauC [K15552]
* QMG90_19540: ABC transporter permease [K15552]
* QMG90_08850: sulfonate ABC transporter substrate-binding protein [K15553]
* QMG90_13435: ABC transporter substrate-binding protein [K15553]
* ssuC (QMG90_08840): aliphatic sulfonate ABC transporter permease SsuC [K15554]
* QMG90_13445: ABC transporter permease [K15554]
* ssuB (QMG90_08835): aliphatic sulfonates ABC transporter ATP-binding protein [K15555; EC 7.6.2.14]
* QMG90_13440: ABC transporter ATP-binding protein [K15555; EC 7.6.2.14]
* QMG90_00240: sulfate ABC transporter substrate-binding protein [K23163]

[Modules complete in this genome]
* Cysteine biosynthesis, serine => cysteine (M00021)
* Assimilatory sulfate reduction, sulfate => H2S (M00176)
